One subsystem of Bipolaris sorokiniana Step 82 post secure gene annotations (JorgeAEP/JorgeEspejel_MasterThesis), a genome-scale metabolic model of Bipolaris sorokiniana: 97 reactions and 66 genes.

- H2O + ATP <=> ADP + Orthophosphate in the cytosol. ATP phosphohydrolase (EC 3.6.1.5, 3.6.1.8, 3.6.1.15, 3.6.1.-), encoded by COCSADRAFT_214433 or COCSADRAFT_316336. Included by getKEGGModelForOrganism (using HMMs)
- H2O + ATP <=> Diphosphate + AMP in the cytosol. ATP diphosphohydrolase (diphosphate-forming); (EC 3.6.1.8, 3.6.1.9, 4.2.1.186), encoded by COCSADRAFT_120120. Included by getKEGGModelForOrganism (using HMMs)
- ATP <=> Diphosphate + 3',5'-Cyclic AMP in the cytosol. ATP diphosphate-lyase (cyclizing; 3',5'-cyclic-AMP-forming) (EC 4.6.1.1), encoded by COCSADRAFT_296563. Included by getKEGGModelForOrganism (using HMMs)
- H2O + 3',5'-Cyclic AMP <=> AMP in the cytosol. adenosine 3',5'-phosphate 5'-nucleotidohydrolase (EC 3.1.4.17, 3.1.4.53), encoded by COCSADRAFT_305722. Included by getKEGGModelForOrganism (using HMMs)
- H2O + ADP <=> Orthophosphate + AMP in the cytosol. ADP phosphohydrolase (EC 3.6.1.5), encoded by COCSADRAFT_214433 or COCSADRAFT_316336. Included by getKEGGModelForOrganism (using HMMs)
- ATP + ADP <=> Orthophosphate + P1,P4-Bis(5'-adenosyl)tetraphosphate in the cytosol. ADP:ATP adenylyltransferase (EC 2.7.7.53), encoded by COCSADRAFT_170179. Included by getKEGGModelForOrganism (using HMMs)
- H2O + P1,P4-Bis(5'-adenosyl)tetraphosphate <=> 2 ADP in the cytosol. P1,P4-bis(5'-adenosyl)-tetraphosphate nucleotidebisphosphohydrolase (EC 3.6.1.41), encoded by COCSADRAFT_37662. Included by getKEGGModelForOrganism (using HMMs)
- ATP + Adenylyl sulfate <=> Sulfate + P1,P4-Bis(5'-adenosyl)tetraphosphate in the cytosol. APS:ATP adenylyltransferase (EC 2.7.7.53), encoded by COCSADRAFT_170179. Included by getKEGGModelForOrganism (using HMMs)
- ATP + Sulfate <=> Diphosphate + Adenylyl sulfate in the cytosol. ATP:sulfate adenylyltransferase (EC 2.7.7.4), encoded by COCSADRAFT_139224. Included by getKEGGModelForOrganism (using HMMs)
- ATP + Adenylyl sulfate <=> ADP + 3'-Phosphoadenylyl sulfate in the cytosol. ATP:adenylylsulfate 3'-phosphotransferase (EC 2.7.1.25), encoded by COCSADRAFT_39180. Included by getKEGGModelForOrganism (using HMMs)
- ATP + AMP <=> 2 ADP in the cytosol. ATP:AMP phosphotransferase (EC 2.7.4.3), encoded by COCSADRAFT_102093 or COCSADRAFT_82406. Included by getKEGGModelForOrganism (using HMMs)
- H2O + AMP <=> Ammonia + IMP in the cytosol. AMP aminohydrolase (EC 3.5.4.6, 3.5.4.17), encoded by COCSADRAFT_338729. Included by getKEGGModelForOrganism (using HMMs)
- H2O + ITP <=> Diphosphate + IMP in the cytosol. inosine 5'-triphosphate pyrophosphohydrolase (EC 3.6.1.66), encoded by COCSADRAFT_292260. Included by getKEGGModelForOrganism (using HMMs)
- H2O + IDP <=> Orthophosphate + IMP in the cytosol. IDP phosphohydrolase; (EC 3.6.1.5, 3.6.1.6, 3.6.1.64), encoded by COCSADRAFT_214433 or COCSADRAFT_316336. Included by getKEGGModelForOrganism (using HMMs)
- H2O + IMP <=> Orthophosphate + Inosine in the cytosol. inosine 5'-monophosphate phosphohydrolase (EC 3.1.3.5, 3.1.3.99, 3.1.3.-), encoded by COCSADRAFT_32652 or COCSADRAFT_149090 or COCSADRAFT_171381. Included by getKEGGModelForOrganism (using HMMs)
- H2O + Adenosine <=> Ammonia + Inosine in the cytosol. adenosine aminohydrolase (EC 3.5.4.4), encoded by COCSADRAFT_116142 or COCSADRAFT_184911. Included by getKEGGModelForOrganism (using HMMs)
- H2O + Inosine <=> D-Ribose + Hypoxanthine in the cytosol. inosine ribohydrolase (EC 3.2.2.1, 3.2.2.2), encoded by COCSADRAFT_40171. Included by getKEGGModelForOrganism (using HMMs)
- Diphosphate + IMP <=> 5-Phospho-alpha-D-ribose 1-diphosphate + Hypoxanthine in the cytosol. IMP:diphosphate phospho-D-ribosyltransferase (EC 2.4.2.8), encoded by COCSADRAFT_237446. Included by getKEGGModelForOrganism (using HMMs)
- Diphosphate + AMP <=> 5-Phospho-alpha-D-ribose 1-diphosphate + Adenine in the cytosol. AMP:diphosphate phospho-D-ribosyltransferase (EC 2.4.2.7), encoded by COCSADRAFT_213408. Included by getKEGGModelForOrganism (using HMMs)
- ATP + D-Ribose 5-phosphate <=> AMP + 5-Phospho-alpha-D-ribose 1-diphosphate in the cytosol. ATP:D-ribose-5-phosphate diphosphotransferase (EC 2.7.6.1), encoded by COCSADRAFT_77679 or COCSADRAFT_167009 or COCSADRAFT_38355. Included by getKEGGModelForOrganism (using HMMs)
- Diphosphate + L-Glutamate + 5-Phosphoribosylamine <=> H2O + L-Glutamine + 5-Phospho-alpha-D-ribose 1-diphosphate in the cytosol. 5-phosphoribosylamine:diphosphate phospho-alpha-D-ribosyltransferase (glutamate-amidating) (EC 2.4.2.14), encoded by COCSADRAFT_207761. Included by getKEGGModelForOrganism (using HMMs)
- H2O + ATP + L-Glutamine + Xanthosine 5'-phosphate <=> Diphosphate + AMP + L-Glutamate + GMP in the cytosol. xanthosine-5'-phosphate:L-glutamine amido-ligase (AMP-forming) (EC 6.3.5.2), encoded by COCSADRAFT_106380. Included by getKEGGModelForOrganism (using HMMs)
- H2O + ATP + L-Glutamine + 5'-Phosphoribosyl-N-formylglycinamide <=> ADP + Orthophosphate + L-Glutamate + 2-(Formamido)-N1-(5'-phosphoribosyl)acetamidine in the cytosol. 5'-phosphoribosylformylglycinamide:L-glutamine amido-ligase (ADP-forming) (EC 6.3.5.3), encoded by COCSADRAFT_168415. Included by getKEGGModelForOrganism (using HMMs)
- ATP + 2-(Formamido)-N1-(5'-phosphoribosyl)acetamidine <=> ADP + Orthophosphate + Aminoimidazole ribotide in the cytosol. 2-(formamido)-N1-(5-phosphoribosyl)acetamidine cyclo-ligase (ADP-forming) (EC 6.3.3.1), encoded by COCSADRAFT_32410 or COCSADRAFT_23974. Included by getKEGGModelForOrganism (using HMMs)
- 1-(5-Phospho-D-ribosyl)-5-amino-4-imidazolecarboxylate <=> CO2 + Aminoimidazole ribotide in the cytosol. 1-(5-phospho-D-ribosyl)-5-amino-4-imidazolecarboxylate carboxy-lyase (EC 4.1.1.21), encoded by COCSADRAFT_37238. Included by getKEGGModelForOrganism (using HMMs)
- H2O + GDP <=> Orthophosphate + GMP in the cytosol. GDP phosphohydrolase (EC 3.6.1.5, 3.6.1.6, 3.6.1.42), encoded by COCSADRAFT_214433 or COCSADRAFT_316336. Included by getKEGGModelForOrganism (using HMMs)
- ATP + GMP <=> ADP + GDP in the cytosol. ATP:GMP phosphotransferase (EC 2.7.4.8), encoded by COCSADRAFT_167652. Included by getKEGGModelForOrganism (using HMMs)
- H2O + GTP <=> Diphosphate + GMP in the cytosol. GTP diphosphohydrolase (diphosphate-forming); (EC 3.6.1.9), encoded by COCSADRAFT_120120. Included by getKEGGModelForOrganism (using HMMs)
- H2O + GMP <=> Orthophosphate + Guanosine in the cytosol. guanosine 5'-monophosphate phosphohydrolase (EC 3.1.3.5, 3.1.3.-), encoded by COCSADRAFT_32652 or COCSADRAFT_171381. Included by getKEGGModelForOrganism (using HMMs)
- Orthophosphate + Guanosine <=> Guanine + alpha-D-Ribose 1-phosphate in the cytosol. guanosine:phosphate alpha-D-ribosyltransferase (EC 2.4.2.1, 2.4.2.15), encoded by COCSADRAFT_34304. Included by getKEGGModelForOrganism (using HMMs)
- Diphosphate + GMP <=> 5-Phospho-alpha-D-ribose 1-diphosphate + Guanine in the cytosol. GMP:diphosphate 5-phospho-alpha-D-ribosyltransferase (EC 2.4.2.8, 2.4.2.22), encoded by COCSADRAFT_237446. Included by getKEGGModelForOrganism (using HMMs)
- Diphosphate + Xanthosine 5'-phosphate <=> 5-Phospho-alpha-D-ribose 1-diphosphate + Xanthine in the cytosol. XMP:pyrophosphate phosphoribosyltransferase (EC 2.4.2.8, 2.4.2.22), encoded by COCSADRAFT_237446. Included by getKEGGModelForOrganism (using HMMs)
- Diphosphate + 1-(5'-Phosphoribosyl)-5-amino-4-imidazolecarboxamide <=> 5-Phospho-alpha-D-ribose 1-diphosphate + 5-Amino-4-imidazolecarboxyamide in the cytosol. 1-(5'-phosphoribosyl)-5-amino-4-imidazolecarboxamide:pyrophosphate phosphoribosyltransferase (EC 2.4.2.7), encoded by COCSADRAFT_213408. Included by getKEGGModelForOrganism (using HMMs)
- H2O + Guanine <=> Ammonia + Xanthine in the cytosol. guanine aminohydrolase (EC 3.5.4.3), encoded by COCSADRAFT_39635. Included by getKEGGModelForOrganism (using HMMs)
- H2O + NAD+ + Hypoxanthine <=> NADH + H+ + Xanthine in the cytosol. hypoxanthine:NAD+ oxidoreductase (EC 1.17.1.4), encoded by COCSADRAFT_105648 or COCSADRAFT_172265. Included by getKEGGModelForOrganism (using HMMs)
- H2O + Oxygen + Hypoxanthine <=> Hydrogen peroxide + Xanthine in the cytosol. hypoxanthine:oxygen oxidoreductase (EC 1.17.3.2), encoded by COCSADRAFT_105648 or COCSADRAFT_172265. Included by getKEGGModelForOrganism (using HMMs)
- H2O + NAD+ + Xanthine <=> NADH + H+ + Urate in the cytosol. xanthine:NAD+ oxidoreductase (EC 1.17.1.4), encoded by COCSADRAFT_105648 or COCSADRAFT_172265. Included by getKEGGModelForOrganism (using HMMs)
- H2O + Oxygen + Urate <=> Hydrogen peroxide + 5-Hydroxyisourate in the cytosol. urate:oxygen oxidoreductase (EC 1.7.3.3), encoded by COCSADRAFT_124032. Included by getKEGGModelForOrganism (using HMMs)
- H2O + 5-Hydroxyisourate <=> 5-Hydroxy-2-oxo-4-ureido-2,5-dihydro-1H-imidazole-5-carboxylate in the cytosol. 5-hydroxyisourate amidohydrolase (EC 3.5.2.17), encoded by XP_007704531.1 or COCSADRAFT_167000. Included by getKEGGModelForOrganism (using HMMs)
- H2O + Oxygen + Xanthine <=> Hydrogen peroxide + Urate in the cytosol. xanthine:oxygen oxidoreductase (EC 1.17.3.2), encoded by COCSADRAFT_105648 or COCSADRAFT_172265. Included by getKEGGModelForOrganism (using HMMs)
- Orthophosphate + Xanthosine <=> Xanthine + alpha-D-Ribose 1-phosphate in the cytosol. xanthosine:orthophosphate ribosyltransferase (EC 2.4.2.1), encoded by COCSADRAFT_34304. Included by getKEGGModelForOrganism (using HMMs)
- alpha-D-Ribose 1-phosphate <=> D-Ribose 5-phosphate in the cytosol. D-ribose 1,5-phosphomutase (EC 5.4.2.2, 5.4.2.7), encoded by COCSADRAFT_124799 or COCSADRAFT_35048. Included by getKEGGModelForOrganism (using HMMs)
- H2O + ADP-ribose <=> AMP + D-Ribose 5-phosphate in the cytosol. ADP-ribose ribophosphohydrolase (EC 3.6.1.13, 3.6.1.21, 3.6.1.53, 3.6.1.-), encoded by COCSADRAFT_37660 or COCSADRAFT_166070 or COCSADRAFT_94319. Included by getKEGGModelForOrganism (using HMMs)
- Orthophosphate + Adenosine <=> Adenine + alpha-D-Ribose 1-phosphate in the cytosol. adenosine:phosphate alpha-D-ribosyltransferase (EC 2.4.2.1), encoded by COCSADRAFT_34304. Included by getKEGGModelForOrganism (using HMMs)
- Orthophosphate + Deoxyadenosine <=> Adenine + 2-Deoxy-D-ribose 1-phosphate in the cytosol. deoxyadenosine:orthophosphate ribosyltransferase (EC 2.4.2.1), encoded by COCSADRAFT_34304. Included by getKEGGModelForOrganism (using HMMs)
- H2O + NAD+ + Adenine => NADH + H+ + 8-Hydroxyadenine in the cytosol. adenine:NAD+ oxidoreductase (EC 1.17.1.4), encoded by COCSADRAFT_105648 or COCSADRAFT_172265. Included by getKEGGModelForOrganism (using HMMs)
- H2O + NAD+ + 8-Hydroxyadenine => NADH + H+ + 2,8-Dihydroxyadenine in the cytosol. 8-hydroxyadenine:NAD+ oxidoreductase (EC 1.17.1.4), encoded by COCSADRAFT_105648 or COCSADRAFT_172265. Included by getKEGGModelForOrganism (using HMMs)
- H2O + Oxygen + 8-Hydroxyadenine => Hydrogen peroxide + 2,8-Dihydroxyadenine in the cytosol. 8-hydroxyadenine:oxygen oxidoreductase (EC 1.17.3.2), encoded by COCSADRAFT_105648 or COCSADRAFT_172265. Included by getKEGGModelForOrganism (using HMMs)
- H2O + Oxygen + Adenine => Hydrogen peroxide + 8-Hydroxyadenine in the cytosol. adenine:oxygen oxidoreductase (EC 1.17.3.2), encoded by COCSADRAFT_105648 or COCSADRAFT_172265. Included by getKEGGModelForOrganism (using HMMs)
- Orthophosphate + Deoxyguanosine <=> Guanine + 2-Deoxy-D-ribose 1-phosphate in the cytosol. deoxyguanosine:orthophosphate ribosyltransferase (EC 2.4.2.1, 2.4.2.4), encoded by COCSADRAFT_34304. Included by getKEGGModelForOrganism (using HMMs)
- Orthophosphate + Deoxyinosine <=> Hypoxanthine + 2-Deoxy-D-ribose 1-phosphate in the cytosol. deoxyinosine:orthophosphate ribosyltransferase (EC 2.4.2.1, 2.4.2.4), encoded by COCSADRAFT_34304. Included by getKEGGModelForOrganism (using HMMs)
- Orthophosphate + Inosine <=> Hypoxanthine + alpha-D-Ribose 1-phosphate in the cytosol. inosine:phosphate alpha-D-ribosyltransferase (EC 2.4.2.1), encoded by COCSADRAFT_34304. Included by getKEGGModelForOrganism (using HMMs)
- H2O + ADP-ribose <=> AMP + alpha-D-Ribose 1-phosphate in the cytosol. rxn01375 (EC 3.6.1.21), encoded by COCSADRAFT_37531. Included by getKEGGModelForOrganism (using HMMs)
- H2O + Guanosine 3'-phosphate <=> Orthophosphate + Guanosine in the cytosol. guanosine 3'-phosphate phosphohydrolase (EC 3.1.3.6), encoded by COCSADRAFT_32652. Included by getKEGGModelForOrganism (using HMMs)
- ATP + Ammonia + Xanthosine 5'-phosphate <=> Diphosphate + AMP + GMP in the cytosol. xanthosine-5'-phosphate:ammonia ligase (AMP-forming) (EC 6.3.5.2), encoded by COCSADRAFT_106380. Included by getKEGGModelForOrganism (using HMMs)
- H2O + 3',5'-Cyclic GMP <=> GMP in the cytosol. guanosine 3',5'-cyclic phosphate 5'-nucleotidohydrolase (EC 3.1.4.17, 3.1.4.35), encoded by COCSADRAFT_305722. Included by getKEGGModelForOrganism (using HMMs)
- H2O + IMP <=> 1-(5'-Phosphoribosyl)-5-formamido-4-imidazolecarboxamide in the cytosol. IMP 1,2-hydrolase (decyclizing) (EC 3.5.4.10), encoded by COCSADRAFT_153097. Included by getKEGGModelForOrganism (using HMMs)
- 10-Formyltetrahydrofolate + 1-(5'-Phosphoribosyl)-5-amino-4-imidazolecarboxamide <=> Tetrahydrofolate + 1-(5'-Phosphoribosyl)-5-formamido-4-imidazolecarboxamide in the cytosol. 10-formyltetrahydrofolate:5'-phosphoribosyl-5-amino-4-imidazolecarboxamide formyltransferase (EC 2.1.2.3), encoded by COCSADRAFT_153097. Included by getKEGGModelForOrganism (using HMMs)
- 10-Formyltetrahydrofolate + 5'-Phosphoribosylglycinamide <=> Tetrahydrofolate + 5'-Phosphoribosyl-N-formylglycinamide in the cytosol. 10-formyltetrahydrofolate:5'-phosphoribosylglycinamide formyltransferase (EC 2.1.2.2), encoded by COCSADRAFT_37591 or COCSADRAFT_32410 or COCSADRAFT_23974. Included by getKEGGModelForOrganism (using HMMs)
- H2O + NAD+ + IMP <=> NADH + H+ + Xanthosine 5'-phosphate in the cytosol. IMP:NAD+ oxidoreductase (EC 1.1.1.205), encoded by COCSADRAFT_32138. Included by getKEGGModelForOrganism (using HMMs)
- H2O + Xanthosine 5'-phosphate <=> Orthophosphate + Xanthosine in the cytosol. xanthosine 5'-phosphate phosphohydrolase (EC 3.1.3.5), encoded by COCSADRAFT_32652 or COCSADRAFT_171381. Included by getKEGGModelForOrganism (using HMMs)
- H2O + XTP <=> Diphosphate + Xanthosine 5'-phosphate in the cytosol. XTP pyrophosphohydrolase; (EC 3.6.1.66), encoded by COCSADRAFT_292260. Included by getKEGGModelForOrganism (using HMMs)
- GTP + L-Aspartate + IMP <=> Orthophosphate + GDP + N6-(1,2-Dicarboxyethyl)-AMP in the cytosol. IMP:L-aspartate ligase (GDP-forming) (EC 6.3.4.4), encoded by COCSADRAFT_196776. Included by getKEGGModelForOrganism (using HMMs)
- N6-(1,2-Dicarboxyethyl)-AMP <=> AMP + Fumarate in the cytosol. N6-(1,2-dicarboxyethyl)AMP AMP-lyase (fumarate-forming) (EC 4.3.2.2), encoded by COCSADRAFT_177842. Included by getKEGGModelForOrganism (using HMMs)
- 1-(5'-Phosphoribosyl)-5-amino-4-(N-succinocarboxamide)-imidazole <=> Fumarate + 1-(5'-Phosphoribosyl)-5-amino-4-imidazolecarboxamide in the cytosol. 1-(5'-phosphoribosyl)-5-amino-4-(N-succinocarboxamide)-imidazole AMP-lyase (EC 4.3.2.2), encoded by COCSADRAFT_177842. Included by getKEGGModelForOrganism (using HMMs)
- H2O + AMP <=> Orthophosphate + Adenosine in the cytosol. adenosine 5'-monophosphate phosphohydrolase (EC 3.1.3.5), encoded by COCSADRAFT_32652 or COCSADRAFT_171381. Included by getKEGGModelForOrganism (using HMMs)
- ATP + Adenosine <=> ADP + AMP in the cytosol. ATP:adenosine 5'-phosphotransferase (EC 2.7.1.20), encoded by COCSADRAFT_41848. Included by getKEGGModelForOrganism (using HMMs)
- H2O + 3'-AMP <=> Orthophosphate + Adenosine in the cytosol. adenosine 3'-phosphate phosphohydrolase (EC 3.1.3.6), encoded by COCSADRAFT_32652. Included by getKEGGModelForOrganism (using HMMs)
- H2O + P1,P3-Bis(5'-adenosyl) triphosphate <=> ADP + AMP in the cytosol. P1,P3-bis(5'-adenosyl)-triphosphate adenylohydrolase (EC 3.6.1.29), encoded by COCSADRAFT_120120 or COCSADRAFT_36151. Included by getKEGGModelForOrganism (using HMMs)
- ATP + GDP <=> ADP + GTP in the cytosol. ATP:GDP phosphotransferase (EC 2.7.4.6), encoded by COCSADRAFT_23633. Included by getKEGGModelForOrganism (using HMMs)
- H2O + GTP <=> Orthophosphate + GDP in the cytosol. GTP phosphohydrolase (EC 3.6.1.5, 3.6.5.1, 3.6.5.2, 3.6.5.3), encoded by COCSADRAFT_214433 or COCSADRAFT_316336. Included by getKEGGModelForOrganism (using HMMs)
- GTP <=> Diphosphate + 3',5'-Cyclic GMP in the cytosol. GTP diphosphate-lyase (cyclizing; 3',5'-cyclic-GMP-forming) (EC 4.6.1.1, 4.6.1.2), encoded by COCSADRAFT_296563 or COCSADRAFT_40783 or COCSADRAFT_171091 or COCSADRAFT_149829. Included by getKEGGModelForOrganism (using HMMs)
- ATP + dAMP <=> ADP + dADP in the cytosol. ATP:dAMP phosphotransferase (EC 2.7.4.3, 2.7.4.11), encoded by COCSADRAFT_102093 or COCSADRAFT_82406. Included by getKEGGModelForOrganism (using HMMs)
- ATP + dADP <=> ADP + dATP in the cytosol. ATP:dADP phosphotransferase (EC 2.7.4.6), encoded by COCSADRAFT_23633. Included by getKEGGModelForOrganism (using HMMs)
- H2O + dADP + Thioredoxin disulfide <=> ADP + Thioredoxin in the cytosol. 2'-deoxyadenosine 5'-diphosphate:oxidized-thioredoxin 2'-oxidoreductase (EC 1.17.4.1), encoded by COCSADRAFT_33284 or COCSADRAFT_181130. Included by getKEGGModelForOrganism (using HMMs)
- H2O + Thioredoxin disulfide + dGDP <=> GDP + Thioredoxin in the cytosol. 2'-deoxyguanosine 5'-diphosphate:oxidized-thioredoxin 2'-oxidoreductase (EC 1.17.4.1), encoded by COCSADRAFT_33284 or COCSADRAFT_181130. Included by getKEGGModelForOrganism (using HMMs)
- H2O + dGMP <=> Orthophosphate + Deoxyguanosine in the cytosol. 2'-deoxyguanosine 5'-monophosphate phosphohydrolase (EC 3.1.3.5, 3.1.3.89), encoded by COCSADRAFT_32652 or COCSADRAFT_172510 or COCSADRAFT_171381. Included by getKEGGModelForOrganism (using HMMs)
- H2O + dAMP <=> Orthophosphate + Deoxyadenosine in the cytosol. 2'-deoxyadenosine 5'-monophosphate phosphohydrolase (EC 3.1.3.5, 3.1.3.89), encoded by COCSADRAFT_32652 or COCSADRAFT_172510 or COCSADRAFT_171381. Included by getKEGGModelForOrganism (using HMMs)
- H2O + Deoxyadenosine <=> Ammonia + Deoxyinosine in the cytosol. deoxyadenosine aminohydrolase (EC 3.5.4.4), encoded by COCSADRAFT_116142 or COCSADRAFT_184911. Included by getKEGGModelForOrganism (using HMMs)
- ATP + dGMP <=> ADP + dGDP in the cytosol. ATP:dGMP phosphotransferase (EC 2.7.4.8, 2.7.4.12), encoded by COCSADRAFT_167652. Included by getKEGGModelForOrganism (using HMMs)
- ATP + dGDP <=> ADP + dGTP in the cytosol. ATP:dGDP phosphotransferase (EC 2.7.4.6), encoded by COCSADRAFT_23633. Included by getKEGGModelForOrganism (using HMMs)
- H2O + (S)-Allantoin <=> Allantoate in the cytosol. (S)-allantoin amidohydrolase (EC 3.5.2.5), encoded by COCSADRAFT_171747 or XP_007705919.1. Included by getKEGGModelForOrganism (using HMMs)
- H2O + Allantoate <=> Urea + (S)-Ureidoglycolate in the cytosol. allantoate amidinohydrolase (EC 3.5.3.4), encoded by COCSADRAFT_113354. Included by getKEGGModelForOrganism (using HMMs)
- (S)-Ureidoglycolate <=> Glyoxylate + Urea in the cytosol. (S)-ureidoglycolate urea-lyase (glyoxylate-forming) (EC 4.3.2.3), encoded by COCSADRAFT_33794. Included by getKEGGModelForOrganism (using HMMs)
- H2O + (S)-Ureidoglycolate <=> CO2 + 2 Ammonia + Glyoxylate in the cytosol. (S)-ureidoglycolate amidohydrolase (decarboxylating) (EC 3.5.1.116), encoded by COCSADRAFT_41102 or COCSADRAFT_75907. Included by getKEGGModelForOrganism (using HMMs)
- 2 H2O + Urea <=> 2 Ammonia + HCO3- in the cytosol. urea amidohydrolase (EC 3.5.1.5), encoded by COCSADRAFT_164437. Included by getKEGGModelForOrganism (using HMMs)
- H2O + Allantoate <=> CO2 + Ammonia + (S)-Ureidoglycine in the cytosol. allantoate amidinohydrolase (decarboxylating) (EC 3.5.3.9), encoded by COCSADRAFT_41102 or COCSADRAFT_75907. Included by getKEGGModelForOrganism (using HMMs)
- ATP + dIDP <=> ADP + dITP in the cytosol. ATP:dIDP phosphotransferase (EC 2.7.4.6), encoded by COCSADRAFT_23633. Included by getKEGGModelForOrganism (using HMMs)
- H2O + dITP => Diphosphate + 2'-Deoxyinosine 5'-phosphate in the cytosol. 2'-deoxyinosine-5'-triphosphate pyrophosphohydrolase; (EC 3.6.1.66), encoded by COCSADRAFT_292260. Included by getKEGGModelForOrganism (using HMMs)
- ATP + Glycine + 5-Phosphoribosylamine <=> ADP + Orthophosphate + 5'-Phosphoribosylglycinamide in the cytosol. 5-phospho-D-ribosylamine:glycine ligase (ADP-forming) (EC 6.3.4.13), encoded by COCSADRAFT_32410 or COCSADRAFT_23974. Included by getKEGGModelForOrganism (using HMMs)
- ATP + L-Aspartate + 1-(5-Phospho-D-ribosyl)-5-amino-4-imidazolecarboxylate <=> ADP + Orthophosphate + 1-(5'-Phosphoribosyl)-5-amino-4-(N-succinocarboxamide)-imidazole in the cytosol. 1-(5-phosphoribosyl)-5-amino-4-carboxyimidazole:L-aspartate ligase (ADP-forming) (EC 6.3.2.6), encoded by COCSADRAFT_87180. Included by getKEGGModelForOrganism (using HMMs)
- ATP + L-Aspartate + dGMP => ADP + Orthophosphate + N6-Succino-2-amino-2'-deoxyadenylate in the cytosol. dGMP:L-aspartate ligase (ADP-forming) (EC 6.3.4.25), no gene assigned.
- N6-Succino-2-amino-2'-deoxyadenylate => Fumarate + dZMP in the cytosol. adenylosuccinate lyase (EC 4.3.2.2), encoded by COCSADRAFT_177842. Included by getKEGGModelForOrganism (using HMMs)
- ATP + dZMP => ADP + dZDP in the cytosol. guanylate kinase (EC 2.7.4.8), encoded by COCSADRAFT_167652. Included by getKEGGModelForOrganism (using HMMs)
- ATP + dZDP => ADP + dZTP in the cytosol. nucleoside-diphosphate kinase (EC 2.7.4.6), encoded by COCSADRAFT_23633. Included by getKEGGModelForOrganism (using HMMs)
- H2O + ITP <=> Orthophosphate + IDP in the cytosol. ITP phosphohydrolase (EC 3.6.1.5, 3.6.1.73), encoded by COCSADRAFT_214433 or COCSADRAFT_316336. Included by getKEGGModelForOrganism (using HMMs)
- ATP + IDP <=> ADP + ITP in the cytosol. ATP:IDP phosphotransferase (EC 2.7.4.6), encoded by COCSADRAFT_23633. Included by getKEGGModelForOrganism (using HMMs)

Genes: COCSADRAFT_214433, COCSADRAFT_316336, COCSADRAFT_120120, COCSADRAFT_296563, COCSADRAFT_37662, COCSADRAFT_170179, COCSADRAFT_102093, COCSADRAFT_82406, COCSADRAFT_338729, COCSADRAFT_32652, COCSADRAFT_171381, COCSADRAFT_41848, COCSADRAFT_36151, COCSADRAFT_213408, COCSADRAFT_305722, COCSADRAFT_23633, COCSADRAFT_167652, COCSADRAFT_40783, COCSADRAFT_171091, COCSADRAFT_149829, COCSADRAFT_41102, COCSADRAFT_75907, COCSADRAFT_39180, COCSADRAFT_139224, COCSADRAFT_292260, COCSADRAFT_33794, COCSADRAFT_77679, COCSADRAFT_167009, COCSADRAFT_38355, COCSADRAFT_37660, COCSADRAFT_166070, COCSADRAFT_94319, COCSADRAFT_124799, COCSADRAFT_35048, COCSADRAFT_207761, COCSADRAFT_177842, COCSADRAFT_149090, COCSADRAFT_153097, COCSADRAFT_32138, COCSADRAFT_237446, COCSADRAFT_196776, COCSADRAFT_106380, COCSADRAFT_116142, COCSADRAFT_184911, COCSADRAFT_34304, COCSADRAFT_39635, COCSADRAFT_105648, COCSADRAFT_172265, COCSADRAFT_40171, COCSADRAFT_37531, COCSADRAFT_172510, COCSADRAFT_33284, COCSADRAFT_181130, COCSADRAFT_124032, COCSADRAFT_113354, COCSADRAFT_171747, XP_007705919.1, COCSADRAFT_32410, COCSADRAFT_23974, COCSADRAFT_37238, COCSADRAFT_37591, COCSADRAFT_168415, COCSADRAFT_87180, XP_007704531.1, COCSADRAFT_167000, COCSADRAFT_164437

Subsystem: Purine metabolism